EMBL GEMs Pseudomonas rhizosphaerae DSM 16299: Fatty acid activation
Organism: Pseudomonas rhizosphaerae DSM 16299
3 reactions and 1 gene.
The model file names no subsystems; reactions are grouped by the subsystem or pathway that their identifiers have in BiGG, VMH, KEGG or MetaCyc, so a group may be only a fragment of its pathway.

- ATP + CoA + Hexadecanoate (n-C16:0) -> AMP + Palmitoyl-CoA (n-C16:0CoA) + Diphosphate in the cytosol. Fatty acid  CoA ligase  hexadecanoate (EC 6.2.1.3), encoded by WP_043193491.1.
- ATP + CoA + Hexadecenoate (n-C16:1) -> AMP + Hexadecenoyl-CoA (n-C16:1CoA) + Diphosphate in the cytosol. Fatty acid  CoA ligase  hexadecenoate, encoded by WP_043193491.1.
- ATP + CoA + Octadecenoate (n-C18:1) -> AMP + Octadecenoyl-CoA (n-C18:1CoA) + Diphosphate in the cytosol. Fatty acid  CoA ligase  octadecenoate, encoded by WP_043193491.1.